DTDP-L-rhamnose biosynthesis in Caballeronia sordidicola

Class: Carbohydrate biosynthesis. Proteins placed by automatic annotation (unreviewed entries).

Member: dTDP-4-dehydrorhamnose 3,5-epimerase (EC 5.1.3.13). Genes: AWB64_05460 (A0A158I3R0), BSU04_14590 (A0A226X3B1), PAMC26510_08470 (A0A242N290)
  dTDP-4-dehydro-6-deoxy-alpha-D-glucose = dTDP-4-dehydro-beta-L-rhamnose [RHEA:16969]
Member: dTDP-4-dehydrorhamnose reductase (EC 1.1.1.133). Genes: AWB64_02513 (A0A158GBQ2), AWB64_05459 (A0A158I3Q1), BSU04_14585 (A0A226X4J0), BSU04_01215 (A0A226XAW9), PAMC26510_21120 (A0A242MLY3), PAMC26510_08465 (A0A242N2A2)
  dTDP-beta-L-rhamnose + NADP(+) = dTDP-4-dehydro-beta-L-rhamnose + NADPH + H(+) [RHEA:21796]
